MapMan bin: Protein biosynthesis > ribosome biogenesis > small ribosomal subunit (SSU) > SSU processome > pre-40S ribosomal subunit nuclear assembly > UtpC module > assembly factor (RRP7)
Species: Erigeron canadensis
Database: MapMan bin assignment (PLAZA 5.0)
Identifier: 17.1.3.2.1.4.2
Parent bin: Protein biosynthesis > ribosome biogenesis > small ribosomal subunit (SSU) > SSU processome > pre-40S ribosomal subunit nuclear assembly > UtpC module

Genes assigned to this bin (1):
- ECA240G3626
